One subsystem of EMBL GEMs Hyphomicrobium sulfonivorans WDL6, a genome-scale metabolic model of Hyphomicrobium sulfonivorans WDL6: 4 reactions and 3 genes.
The model file names no subsystems; reactions are grouped by the subsystem or pathway that their identifiers have in BiGG, VMH, KEGG or MetaCyc, so a group may be only a fragment of its pathway.

1. Adenylate kinase (d form)
   DAMP + DATP <=> 2 DADP  (cytosol)
   Genes: WP_068459061.1

2. Adenylate kinase
   CMP + CTP <=> 2 CDP  (cytosol)
   Genes: WP_068459061.1

3. Adenylate kinase
   CTP + DCMP <=> CDP + DCDP  (cytosol)
   Genes: WP_068459061.1

4. Sulfate adenylyltransferase, EC 2.7.7.4
   ATP + H+ + Sulfate => Adenosine 5'-phosphosulfate + Diphosphate  (cytosol)
   Genes: WP_068461285.1 and WP_068461287.1

Genes: WP_068459061.1, WP_068461285.1, WP_068461287.1

Subsystem: Nucleotides